Lipid metabolism > lipid degradation > fatty acid degradation > auxiliary degradation activities > acyl-CoA thioesterase
Eucalyptus grandis, MapMan bin assignment (PLAZA 5.0)

Identifier: 5.7.3.5.4
Parent bin: Lipid metabolism > lipid degradation > fatty acid degradation > auxiliary degradation activities

Genes assigned to this bin (1):
- LOC104433272 (acyl-acyl carrier protein thioesterase ATL3, chloroplastic)
